# Vesicle trafficking > multi-pathway trafficking regulation > target membrane fusion > SNARE membrane fusion complexes > Qb-type SNARE components > GOS-group component

Organism: Cucumis sativus
Source: MapMan bin assignment (MapMan store resource 536)

Genes assigned to this bin (2):
- csav3_4g002040
- csav3_4g029820

Identifier: 22.5.3.1.2.3
Parent bin: Vesicle trafficking > multi-pathway trafficking regulation > target membrane fusion > SNARE membrane fusion complexes > Qb-type SNARE components
